Serine biosynthesis in Jeotgalibacillus malaysiensis

Genome GCF_000818095.1 (Bacilli); 3 of 4 orthologous groups present.

- SerA, Phosphoglycerate dehydrogenase (COG0111; EC 1.1.1.95): JMA_RS03315 (WP_039807109.1, 318 aa), JMA_RS14595 (WP_039811456.1, 394 aa)
- SerC, Phosphoserine aminotransferase (COG1932; EC 2.6.1.52): JMA_RS14600 (WP_039811458.1, 359 aa)
- GlyA, Glycine/serine hydroxymethyltransferase (COG0112; EC 2.1.2.1): JMA_RS14795 (WP_039811548.1, 411 aa)
Not found in this genome: SerB (COG0560)
